Benzoate degradation - Polynucleobacter asymbioticus
KEGG pathway pnu00362
Organism: Polynucleobacter asymbioticus (Prokaryotes > Bacteria > Betaproteobacteria > Polynucleobacter)
The steps and any description are KEGG's general ones. This genome's genes are matched to them by orthology.
Class: Metabolism > Xenobiotics biodegradation and metabolism

[Reactions]
* Cyclohexane-1-carboxylate => trans-4-Hydroxycyclohexanecarboxylate. Cyclohexane-1-carboxylate + 2 Reduced ferredoxin + Oxygen + 2 H+ <=> trans-4-Hydroxycyclohexanecarboxylate + 2 Oxidized ferredoxin + H2O (R13327, EC 1.14.15.40). Catalysed by ferredoxin, 2Fe-2S: Pnuc_1488.
* 3-Oxoadipate => 3-Oxoadipyl-CoA. Succinyl-CoA + 3-Oxoadipate <=> Succinate + 3-Oxoadipyl-CoA (R02990, EC 2.8.3.6). Catalysed by 3-oxoadipate CoA-transferase, alpha subunit: Pnuc_1504; 3-oxoadipate CoA-transferase, beta subunit: Pnuc_1503.
* 2-Carboxy-2,5-dihydro-5-oxofuran-2-acetate <=> 2-Oxo-2,3-dihydrofuran-5-acetate. 2-Carboxy-2,5-dihydro-5-oxofuran-2-acetate <=> 2-Oxo-2,3-dihydrofuran-5-acetate + CO2 (R03470, EC 4.1.1.44). Catalysed by 4-carboxymuconolactone decarboxylase: Pnuc_2050.
* Glutaryl-CoA => Crotonoyl-CoA. Glutaryl-CoA + Electron-transferring flavoprotein <=> Crotonoyl-CoA + Reduced electron-transferring flavoprotein + CO2 (R02488, EC 1.3.8.6). Catalysed by glutaryl-CoA dehydrogenase: Pnuc_0818.
* Crotonoyl-CoA => (S)-3-Hydroxybutanoyl-CoA. (S)-3-Hydroxybutanoyl-CoA <=> Crotonoyl-CoA + H2O (R03026, EC 4.2.1.17). Catalysed by enoyl-CoA hydratase: Pnuc_1558.
* (S)-3-Hydroxybutanoyl-CoA => Acetoacetyl-CoA. (S)-3-Hydroxybutanoyl-CoA + NADP+ <=> Acetoacetyl-CoA + NADPH + H+ (R01976, EC 1.1.1.157). Catalysed by 3-hydroxybutyryl-CoA dehydrogenase: Pnuc_0471, Pnuc_0750.
* Acetoacetyl-CoA => Acetyl-CoA. 2 Acetyl-CoA <=> CoA + Acetoacetyl-CoA (R00238, EC 2.3.1.9). Catalysed by acetyl-CoA C-acetyltransferase: Pnuc_0927, Pnuc_1502.

[Compounds on the reference map, across all species]
Pyruvate; Acetyl-CoA; Oxaloacetate; Acetaldehyde; Catechol; Succinyl-CoA; Phenol; 4-Hydroxybenzoate; Benzoate; 2,3-Dihydroxybenzoate; 3,4-Dihydroxybenzoate; Acetoacetyl-CoA; Benzoyl-CoA; Glutaryl-CoA; Hydroquinone; 3-Hydroxybenzoate; 2-Hydroxy-2,4-pentadienoate; 2,5-Dihydroxybenzoate; 2-Hydroxymuconate semialdehyde; 3-Oxoadipate; Crotonoyl-CoA; Pimeloyl-CoA; (S)-3-Hydroxybutanoyl-CoA; 3-Carboxy-cis,cis-muconate; 2-Carboxy-2,5-dihydro-5-oxofuran-2-acetate; Benzene; Resorcinol; 2-Maleylacetate; 3-Oxoadipyl-CoA; Glutaconyl-1-CoA; cis,cis-Muconate; 2-Hydroxymuconate; 4-Methoxybenzoate; Benzene-1,2,4-triol; 4-Hydroxybenzoyl-CoA; gamma-Oxalocrotonate; 2-Oxo-2,3-dihydrofuran-5-acetate; 4-Hydroxy-2-oxopentanoate; 2-Pyrone-4,6-dicarboxylate; 3-Hydroxy-cis,cis-muconate; cis-1,2-Dihydrobenzene-1,2-diol; 4-Carboxy-4-hydroxy-2-oxoadipate; (1E,3E)-4-Hydroxybuta-1,3-diene-1,2,4-tricarboxylate; (1E)-4-Oxobut-1-ene-1,2,4-tricarboxylate; 3-Carboxy-2-hydroxymuconate semialdehyde; 4-Carboxy-2-hydroxymuconate semialdehyde; 3-Carboxy-2,5-dihydro-5-oxofuran-2-acetate; 2-Hydroxy-2-hydropyrone-4,6-dicarboxylate; Parapyruvate; 4-Methylene-2-oxoglutarate; (1R,6S)-1,6-Dihydroxycyclohexa-2,4-diene-1-carboxylate; Cyclohexa-1,5-diene-1-carbonyl-CoA; 2-Aminobenzenesulfonate; 3-Sulfocatechol; 3-Hydroxypimeloyl-CoA; 3-Oxopimeloyl-CoA; 6-Carboxyhex-2-enoyl-CoA; 6-Hydroxycyclohex-1-ene-1-carbonyl-CoA; Cyclohexa-2,5-diene-1-carbonyl-CoA; Cyclohexa-1,4-diene-1-carbonyl-CoA; Cyclohex-1-ene-1-carbonyl-CoA; 2-Hydroxycyclohexane-1-carbonyl-CoA; 2-Oxocyclohexane-1-carbonyl-CoA; 6-Oxocyclohex-1-ene-1-carbonyl-CoA; Cyclohexane-1-carboxylate; Cyclohexane-1-carbonyl-CoA; 5-Carboxy-2-pentenoyl-CoA; (S)-5-Oxo-2,5-dihydrofuran-2-acetate; 3,4-Didehydroadipyl-CoA; 3,4-Didehydroadipyl-CoA semialdehyde; 2,3-Epoxy-2,3-dihydrobenzoyl-CoA; 2,6-Dihydroxybenzoate
